evm.TU.supercontig_70.47 targets (part 1 of 2)
Carica papaya, PlantRegMap

Method: promoter scan with the factor's binding motif, no further support

Genes with the motif in their promoter (1667):
evm.TU.contig_27558, evm.TU.contig_28290, evm.TU.contig_29070, evm.TU.contig_29422, evm.TU.contig_29550, evm.TU.contig_29844, evm.TU.contig_30120, evm.TU.contig_30198, evm.TU.contig_30355, evm.TU.contig_30479, evm.TU.contig_30749, evm.TU.contig_30780, evm.TU.contig_31346, evm.TU.contig_31823, evm.TU.contig_32183, evm.TU.contig_32761, evm.TU.contig_32995, evm.TU.contig_33001, evm.TU.contig_33192, evm.TU.contig_33195, evm.TU.contig_33226, evm.TU.contig_33769, evm.TU.contig_34074, evm.TU.contig_34168, evm.TU.contig_34278,
evm.TU.contig_34485, evm.TU.contig_34487, evm.TU.contig_34582, evm.TU.contig_34602, evm.TU.contig_34800, evm.TU.contig_35103, evm.TU.contig_35126, evm.TU.contig_35439, evm.TU.contig_35483, evm.TU.contig_35640, evm.TU.contig_36119, evm.TU.contig_36207, evm.TU.contig_36540, evm.TU.contig_36576, evm.TU.contig_36848, evm.TU.contig_36927, evm.TU.contig_36992, evm.TU.contig_37040, evm.TU.contig_37112, evm.TU.contig_37721, evm.TU.contig_37811, evm.TU.contig_37837, evm.TU.contig_37856, evm.TU.contig_37981, evm.TU.contig_38244,
evm.TU.contig_38275, evm.TU.contig_38515, evm.TU.contig_38612, evm.TU.contig_38700, evm.TU.contig_38753, evm.TU.contig_38868, evm.TU.contig_39061, evm.TU.contig_39174, evm.TU.contig_39301, evm.TU.contig_39307, evm.TU.contig_39332, evm.TU.contig_39532, evm.TU.contig_39806, evm.TU.contig_39883, evm.TU.contig_40050, evm.TU.contig_40355, evm.TU.contig_40446, evm.TU.contig_40487, evm.TU.contig_40578, evm.TU.contig_40737, evm.TU.contig_40776, evm.TU.contig_40896, evm.TU.contig_41782, evm.TU.contig_41810, evm.TU.contig_41957,
evm.TU.contig_42166, evm.TU.contig_42260, evm.TU.contig_42382, evm.TU.contig_42760, evm.TU.contig_42761, evm.TU.contig_43128, evm.TU.contig_43142, evm.TU.contig_43223, evm.TU.contig_43318, evm.TU.contig_43414, evm.TU.contig_43902, evm.TU.contig_44255, evm.TU.contig_44447, evm.TU.contig_44490, evm.TU.contig_44649, evm.TU.contig_44662, evm.TU.contig_44706, evm.TU.contig_44850, evm.TU.contig_45104, evm.TU.contig_45288, evm.TU.contig_46791, evm.TU.contig_46915, evm.TU.contig_46919, evm.TU.contig_47126, evm.TU.contig_47449,
evm.TU.contig_47483, evm.TU.contig_47529, evm.TU.contig_47543, evm.TU.contig_47657, evm.TU.contig_47681, evm.TU.contig_47843, evm.TU.contig_48203, evm.TU.contig_48241, evm.TU.supercontig_0.117, evm.TU.supercontig_0.133, evm.TU.supercontig_0.142, evm.TU.supercontig_0.202, evm.TU.supercontig_0.66, evm.TU.supercontig_0.85, evm.TU.supercontig_1.100, evm.TU.supercontig_1.147, evm.TU.supercontig_1.157, evm.TU.supercontig_1.183, evm.TU.supercontig_1.198, evm.TU.supercontig_1.24, evm.TU.supercontig_1.250, evm.TU.supercontig_1.259, evm.TU.supercontig_1.260, evm.TU.supercontig_1.267, evm.TU.supercontig_1.283,
evm.TU.supercontig_1.294, evm.TU.supercontig_1.310, evm.TU.supercontig_1.321, evm.TU.supercontig_1.327, evm.TU.supercontig_1.331, evm.TU.supercontig_1.381, evm.TU.supercontig_1.382, evm.TU.supercontig_1.389, evm.TU.supercontig_1.407, evm.TU.supercontig_1.45, evm.TU.supercontig_1.46, evm.TU.supercontig_1.73, evm.TU.supercontig_10.124, evm.TU.supercontig_10.152, evm.TU.supercontig_10.157, evm.TU.supercontig_10.162, evm.TU.supercontig_10.18, evm.TU.supercontig_10.201, evm.TU.supercontig_10.204, evm.TU.supercontig_10.231, evm.TU.supercontig_10.232, evm.TU.supercontig_10.239, evm.TU.supercontig_10.240, evm.TU.supercontig_10.243, evm.TU.supercontig_10.249,
evm.TU.supercontig_10.25, evm.TU.supercontig_10.32, evm.TU.supercontig_101.25, evm.TU.supercontig_101.47, evm.TU.supercontig_101.48, evm.TU.supercontig_101.9, evm.TU.supercontig_1017.1, evm.TU.supercontig_102.12, evm.TU.supercontig_1027.2, evm.TU.supercontig_1028.3, evm.TU.supercontig_103.66, evm.TU.supercontig_103.92, evm.TU.supercontig_104.100, evm.TU.supercontig_104.18, evm.TU.supercontig_104.24, evm.TU.supercontig_104.40, evm.TU.supercontig_104.73, evm.TU.supercontig_104.82, evm.TU.supercontig_104.83, evm.TU.supercontig_104.92, evm.TU.supercontig_104.96, evm.TU.supercontig_106.113, evm.TU.supercontig_106.15, evm.TU.supercontig_106.36, evm.TU.supercontig_106.59,
evm.TU.supercontig_106.64, evm.TU.supercontig_106.66, evm.TU.supercontig_106.81, evm.TU.supercontig_106.91, evm.TU.supercontig_106.92, evm.TU.supercontig_107.106, evm.TU.supercontig_107.111, evm.TU.supercontig_107.18, evm.TU.supercontig_107.3, evm.TU.supercontig_107.32, evm.TU.supercontig_107.47, evm.TU.supercontig_107.49, evm.TU.supercontig_107.86, evm.TU.supercontig_1071.1, evm.TU.supercontig_108.10, evm.TU.supercontig_108.13, evm.TU.supercontig_108.34, evm.TU.supercontig_108.59, evm.TU.supercontig_108.77, evm.TU.supercontig_108.78, evm.TU.supercontig_1080.2, evm.TU.supercontig_1086.2, evm.TU.supercontig_1088.3, evm.TU.supercontig_109.11, evm.TU.supercontig_109.32,
evm.TU.supercontig_109.38, evm.TU.supercontig_11.105, evm.TU.supercontig_11.134, evm.TU.supercontig_11.141, evm.TU.supercontig_11.29, evm.TU.supercontig_11.30, evm.TU.supercontig_110.2, evm.TU.supercontig_110.26, evm.TU.supercontig_110.27, evm.TU.supercontig_110.43, evm.TU.supercontig_110.9, evm.TU.supercontig_1105.3, evm.TU.supercontig_111.16, evm.TU.supercontig_1111.2, evm.TU.supercontig_1116.2, evm.TU.supercontig_112.27, evm.TU.supercontig_112.44, evm.TU.supercontig_112.86, evm.TU.supercontig_1123.2, evm.TU.supercontig_113.50, evm.TU.supercontig_114.30, evm.TU.supercontig_114.45, evm.TU.supercontig_114.64, evm.TU.supercontig_1142.2, evm.TU.supercontig_115.13,
evm.TU.supercontig_115.38, evm.TU.supercontig_115.4, evm.TU.supercontig_115.47, evm.TU.supercontig_115.70, evm.TU.supercontig_1152.1, evm.TU.supercontig_1155.3, evm.TU.supercontig_116.17, evm.TU.supercontig_116.22, evm.TU.supercontig_116.32, evm.TU.supercontig_116.48, evm.TU.supercontig_116.56, evm.TU.supercontig_116.64, evm.TU.supercontig_116.79, evm.TU.supercontig_116.82, evm.TU.supercontig_117.46, evm.TU.supercontig_117.50, evm.TU.supercontig_117.52, evm.TU.supercontig_117.65, evm.TU.supercontig_117.66, evm.TU.supercontig_117.75, evm.TU.supercontig_117.92, evm.TU.supercontig_117.94, evm.TU.supercontig_118.21, evm.TU.supercontig_118.25, evm.TU.supercontig_118.29,
evm.TU.supercontig_118.46, evm.TU.supercontig_1183.3, evm.TU.supercontig_119.10, evm.TU.supercontig_119.29, evm.TU.supercontig_119.46, evm.TU.supercontig_119.6, evm.TU.supercontig_119.89, evm.TU.supercontig_12.132, evm.TU.supercontig_12.18, evm.TU.supercontig_12.238, evm.TU.supercontig_12.24, evm.TU.supercontig_12.245, evm.TU.supercontig_12.248, evm.TU.supercontig_12.249, evm.TU.supercontig_12.251, evm.TU.supercontig_12.253, evm.TU.supercontig_12.258, evm.TU.supercontig_12.273, evm.TU.supercontig_12.286, evm.TU.supercontig_12.287, evm.TU.supercontig_12.290, evm.TU.supercontig_12.292, evm.TU.supercontig_12.30, evm.TU.supercontig_12.5, evm.TU.supercontig_12.59,
evm.TU.supercontig_12.6, evm.TU.supercontig_12.62, evm.TU.supercontig_12.77, evm.TU.supercontig_12.9, evm.TU.supercontig_120.18, evm.TU.supercontig_120.31, evm.TU.supercontig_120.38, evm.TU.supercontig_120.40, evm.TU.supercontig_1205.1, evm.TU.supercontig_1205.2, evm.TU.supercontig_121.21, evm.TU.supercontig_1212.1, evm.TU.supercontig_1218.2, evm.TU.supercontig_122.11, evm.TU.supercontig_122.27, evm.TU.supercontig_123.2, evm.TU.supercontig_124.49, evm.TU.supercontig_1244.4, evm.TU.supercontig_125.29, evm.TU.supercontig_125.48, evm.TU.supercontig_125.57, evm.TU.supercontig_1258.2, evm.TU.supercontig_1258.3, evm.TU.supercontig_126.22, evm.TU.supercontig_126.36,
evm.TU.supercontig_126.39, evm.TU.supercontig_126.41, evm.TU.supercontig_126.7, evm.TU.supercontig_127.12, evm.TU.supercontig_127.5, evm.TU.supercontig_128.30, evm.TU.supercontig_128.66, evm.TU.supercontig_128.7, evm.TU.supercontig_128.8, evm.TU.supercontig_1288.3, evm.TU.supercontig_129.23, evm.TU.supercontig_129.31, evm.TU.supercontig_129.39, evm.TU.supercontig_129.40, evm.TU.supercontig_129.49, evm.TU.supercontig_129.74, evm.TU.supercontig_13.1, evm.TU.supercontig_13.100, evm.TU.supercontig_13.101, evm.TU.supercontig_13.109, evm.TU.supercontig_13.145, evm.TU.supercontig_13.165, evm.TU.supercontig_13.174, evm.TU.supercontig_13.181, evm.TU.supercontig_13.198,
evm.TU.supercontig_13.21, evm.TU.supercontig_13.211, evm.TU.supercontig_13.213, evm.TU.supercontig_13.227, evm.TU.supercontig_13.236, evm.TU.supercontig_13.238, evm.TU.supercontig_13.245, evm.TU.supercontig_13.246, evm.TU.supercontig_13.247, evm.TU.supercontig_13.249, evm.TU.supercontig_13.264, evm.TU.supercontig_13.292, evm.TU.supercontig_13.296, evm.TU.supercontig_13.58, evm.TU.supercontig_13.61, evm.TU.supercontig_13.63, evm.TU.supercontig_13.68, evm.TU.supercontig_13.82, evm.TU.supercontig_13.86, evm.TU.supercontig_130.17, evm.TU.supercontig_130.5, evm.TU.supercontig_130.56, evm.TU.supercontig_130.73, evm.TU.supercontig_131.1, evm.TU.supercontig_131.12,
evm.TU.supercontig_131.23, evm.TU.supercontig_131.62, evm.TU.supercontig_131.86, evm.TU.supercontig_131.87, evm.TU.supercontig_132.13, evm.TU.supercontig_132.17, evm.TU.supercontig_132.29, evm.TU.supercontig_132.37, evm.TU.supercontig_132.41, evm.TU.supercontig_132.46, evm.TU.supercontig_132.72, evm.TU.supercontig_135.28, evm.TU.supercontig_135.37, evm.TU.supercontig_135.40, evm.TU.supercontig_135.43, evm.TU.supercontig_1351.1, evm.TU.supercontig_136.1, evm.TU.supercontig_136.42, evm.TU.supercontig_136.7, evm.TU.supercontig_136.78, evm.TU.supercontig_1369.3, evm.TU.supercontig_137.18, evm.TU.supercontig_137.19, evm.TU.supercontig_137.25, evm.TU.supercontig_1377.1,
evm.TU.supercontig_138.29, evm.TU.supercontig_138.3, evm.TU.supercontig_138.43, evm.TU.supercontig_1383.1, evm.TU.supercontig_139.42, evm.TU.supercontig_139.76, evm.TU.supercontig_14.162, evm.TU.supercontig_14.181, evm.TU.supercontig_14.193, evm.TU.supercontig_14.194, evm.TU.supercontig_14.210, evm.TU.supercontig_14.215, evm.TU.supercontig_14.218, evm.TU.supercontig_14.224, evm.TU.supercontig_14.234, evm.TU.supercontig_14.4, evm.TU.supercontig_14.54, evm.TU.supercontig_14.89, evm.TU.supercontig_140.1, evm.TU.supercontig_140.11, evm.TU.supercontig_140.13, evm.TU.supercontig_140.54, evm.TU.supercontig_140.55, evm.TU.supercontig_140.6, evm.TU.supercontig_141.14,
evm.TU.supercontig_141.17, evm.TU.supercontig_142.15, evm.TU.supercontig_142.25, evm.TU.supercontig_142.44, evm.TU.supercontig_1427.1, evm.TU.supercontig_143.16, evm.TU.supercontig_1452.1, evm.TU.supercontig_1458.2, evm.TU.supercontig_146.35, evm.TU.supercontig_146.69, evm.TU.supercontig_146.73, evm.TU.supercontig_1467.2, evm.TU.supercontig_147.32, evm.TU.supercontig_15.1, evm.TU.supercontig_15.104, evm.TU.supercontig_15.108, evm.TU.supercontig_15.145, evm.TU.supercontig_15.150, evm.TU.supercontig_15.16, evm.TU.supercontig_15.4, evm.TU.supercontig_15.45, evm.TU.supercontig_15.62, evm.TU.supercontig_150.22, evm.TU.supercontig_150.29, evm.TU.supercontig_150.43,
evm.TU.supercontig_150.6, evm.TU.supercontig_151.13, evm.TU.supercontig_151.36, evm.TU.supercontig_151.38, evm.TU.supercontig_151.44, evm.TU.supercontig_151.46, evm.TU.supercontig_151.47, evm.TU.supercontig_151.53, evm.TU.supercontig_152.21, evm.TU.supercontig_152.22, evm.TU.supercontig_152.26, evm.TU.supercontig_152.34, evm.TU.supercontig_152.36, evm.TU.supercontig_152.4, evm.TU.supercontig_152.60, evm.TU.supercontig_152.70, evm.TU.supercontig_152.71, evm.TU.supercontig_1539.2, evm.TU.supercontig_155.26, evm.TU.supercontig_155.29, evm.TU.supercontig_1556.3, evm.TU.supercontig_156.10, evm.TU.supercontig_157.19, evm.TU.supercontig_157.21, evm.TU.supercontig_157.29,
evm.TU.supercontig_157.31, evm.TU.supercontig_157.38, evm.TU.supercontig_157.48, evm.TU.supercontig_157.62, evm.TU.supercontig_157.66, evm.TU.supercontig_157.8, evm.TU.supercontig_158.11, evm.TU.supercontig_158.8, evm.TU.supercontig_158.9, evm.TU.supercontig_159.17, evm.TU.supercontig_16.126, evm.TU.supercontig_16.152, evm.TU.supercontig_16.193, evm.TU.supercontig_16.199, evm.TU.supercontig_16.23, evm.TU.supercontig_16.66, evm.TU.supercontig_16.7, evm.TU.supercontig_16.86, evm.TU.supercontig_160.18, evm.TU.supercontig_160.30, evm.TU.supercontig_162.12, evm.TU.supercontig_162.25, evm.TU.supercontig_162.26, evm.TU.supercontig_162.37, evm.TU.supercontig_162.6,
evm.TU.supercontig_163.1, evm.TU.supercontig_163.14, evm.TU.supercontig_163.18, evm.TU.supercontig_163.2, evm.TU.supercontig_163.22, evm.TU.supercontig_164.1, evm.TU.supercontig_164.6, evm.TU.supercontig_165.14, evm.TU.supercontig_165.31, evm.TU.supercontig_165.38, evm.TU.supercontig_165.4, evm.TU.supercontig_165.40, evm.TU.supercontig_165.42, evm.TU.supercontig_165.43, evm.TU.supercontig_165.8, evm.TU.supercontig_1652.3, evm.TU.supercontig_166.20, evm.TU.supercontig_166.23, evm.TU.supercontig_166.24, evm.TU.supercontig_166.34, evm.TU.supercontig_167.22, evm.TU.supercontig_167.7, evm.TU.supercontig_169.22, evm.TU.supercontig_169.32, evm.TU.supercontig_17.1,
evm.TU.supercontig_17.186, evm.TU.supercontig_17.192, evm.TU.supercontig_17.196, evm.TU.supercontig_17.203, evm.TU.supercontig_17.205, evm.TU.supercontig_17.37, evm.TU.supercontig_17.72, evm.TU.supercontig_170.17, evm.TU.supercontig_170.20, evm.TU.supercontig_170.36, evm.TU.supercontig_170.44, evm.TU.supercontig_170.51, evm.TU.supercontig_171.5, evm.TU.supercontig_173.11, evm.TU.supercontig_173.20, evm.TU.supercontig_173.45, evm.TU.supercontig_174.5, evm.TU.supercontig_174.7, evm.TU.supercontig_1758.1, evm.TU.supercontig_177.24, evm.TU.supercontig_177.3, evm.TU.supercontig_1772.1, evm.TU.supercontig_178.11, evm.TU.supercontig_178.12, evm.TU.supercontig_178.18,
evm.TU.supercontig_178.38, evm.TU.supercontig_178.8, evm.TU.supercontig_179.11, evm.TU.supercontig_179.31, evm.TU.supercontig_179.39, evm.TU.supercontig_179.7, evm.TU.supercontig_18.11, evm.TU.supercontig_18.116, evm.TU.supercontig_18.118, evm.TU.supercontig_18.130, evm.TU.supercontig_18.138, evm.TU.supercontig_18.153, evm.TU.supercontig_18.168, evm.TU.supercontig_18.174, evm.TU.supercontig_18.198, evm.TU.supercontig_18.214, evm.TU.supercontig_18.215, evm.TU.supercontig_18.217, evm.TU.supercontig_18.233, evm.TU.supercontig_18.241, evm.TU.supercontig_18.250, evm.TU.supercontig_18.47, evm.TU.supercontig_18.50, evm.TU.supercontig_18.56, evm.TU.supercontig_18.62,
evm.TU.supercontig_18.90, evm.TU.supercontig_180.13, evm.TU.supercontig_182.25, evm.TU.supercontig_182.5, evm.TU.supercontig_183.26, evm.TU.supercontig_183.7, evm.TU.supercontig_183.9, evm.TU.supercontig_1834.2, evm.TU.supercontig_184.25, evm.TU.supercontig_184.27, evm.TU.supercontig_187.24, evm.TU.supercontig_187.27, evm.TU.supercontig_188.16, evm.TU.supercontig_188.9, evm.TU.supercontig_189.8, evm.TU.supercontig_1893.1, evm.TU.supercontig_19.103, evm.TU.supercontig_19.152, evm.TU.supercontig_19.155, evm.TU.supercontig_19.162, evm.TU.supercontig_19.171, evm.TU.supercontig_19.189, evm.TU.supercontig_19.191, evm.TU.supercontig_19.194, evm.TU.supercontig_19.236,
evm.TU.supercontig_19.238, evm.TU.supercontig_19.240, evm.TU.supercontig_19.254, evm.TU.supercontig_19.257, evm.TU.supercontig_19.258, evm.TU.supercontig_19.42, evm.TU.supercontig_19.8, evm.TU.supercontig_190.1, evm.TU.supercontig_190.17, evm.TU.supercontig_190.28, evm.TU.supercontig_193.3, evm.TU.supercontig_195.12, evm.TU.supercontig_195.22, evm.TU.supercontig_195.30, evm.TU.supercontig_195.32, evm.TU.supercontig_195.37, evm.TU.supercontig_1962.1, evm.TU.supercontig_197.29, evm.TU.supercontig_197.6, evm.TU.supercontig_198.11, evm.TU.supercontig_198.30, evm.TU.supercontig_198.33, evm.TU.supercontig_198.6, evm.TU.supercontig_199.13, evm.TU.supercontig_199.17,
evm.TU.supercontig_199.21, evm.TU.supercontig_199.23, evm.TU.supercontig_2.113, evm.TU.supercontig_2.117, evm.TU.supercontig_2.122, evm.TU.supercontig_2.134, evm.TU.supercontig_2.144, evm.TU.supercontig_2.171, evm.TU.supercontig_2.189, evm.TU.supercontig_2.192, evm.TU.supercontig_2.199, evm.TU.supercontig_2.201, evm.TU.supercontig_2.214, evm.TU.supercontig_2.260, evm.TU.supercontig_2.273, evm.TU.supercontig_2.275, evm.TU.supercontig_2.285, evm.TU.supercontig_2.296, evm.TU.supercontig_2.299, evm.TU.supercontig_2.321, evm.TU.supercontig_2.339, evm.TU.supercontig_2.352, evm.TU.supercontig_2.353, evm.TU.supercontig_2.354, evm.TU.supercontig_2.375,
evm.TU.supercontig_2.39, evm.TU.supercontig_2.391, evm.TU.supercontig_2.399, evm.TU.supercontig_2.42, evm.TU.supercontig_2.421, evm.TU.supercontig_2.434, evm.TU.supercontig_2.436, evm.TU.supercontig_2.75, evm.TU.supercontig_2.89, evm.TU.supercontig_2.94, evm.TU.supercontig_2.95, evm.TU.supercontig_20.10, evm.TU.supercontig_20.103, evm.TU.supercontig_20.120, evm.TU.supercontig_20.126, evm.TU.supercontig_20.139, evm.TU.supercontig_20.158, evm.TU.supercontig_20.183, evm.TU.supercontig_20.185, evm.TU.supercontig_20.21, evm.TU.supercontig_20.228, evm.TU.supercontig_20.231, evm.TU.supercontig_20.233, evm.TU.supercontig_20.234, evm.TU.supercontig_20.237,
evm.TU.supercontig_20.30, evm.TU.supercontig_20.33, evm.TU.supercontig_20.40, evm.TU.supercontig_20.57, evm.TU.supercontig_20.68, evm.TU.supercontig_200.16, evm.TU.supercontig_200.2, evm.TU.supercontig_200.27, evm.TU.supercontig_200.6, evm.TU.supercontig_200.9, evm.TU.supercontig_201.10, evm.TU.supercontig_2016.1, evm.TU.supercontig_2033.1, evm.TU.supercontig_2055.2, evm.TU.supercontig_206.5, evm.TU.supercontig_2070.1, evm.TU.supercontig_209.17, evm.TU.supercontig_209.38, evm.TU.supercontig_209.39, evm.TU.supercontig_209.41, evm.TU.supercontig_21.107, evm.TU.supercontig_21.126, evm.TU.supercontig_21.135, evm.TU.supercontig_21.142, evm.TU.supercontig_21.152,
evm.TU.supercontig_21.159, evm.TU.supercontig_21.162, evm.TU.supercontig_21.167, evm.TU.supercontig_21.169, evm.TU.supercontig_21.174, evm.TU.supercontig_21.186, evm.TU.supercontig_21.194, evm.TU.supercontig_21.195, evm.TU.supercontig_21.197, evm.TU.supercontig_21.201, evm.TU.supercontig_21.210, evm.TU.supercontig_21.214, evm.TU.supercontig_21.3, evm.TU.supercontig_21.42, evm.TU.supercontig_21.57, evm.TU.supercontig_21.60, evm.TU.supercontig_21.65, evm.TU.supercontig_21.98, evm.TU.supercontig_211.8, evm.TU.supercontig_2112.1, evm.TU.supercontig_215.13, evm.TU.supercontig_215.5, evm.TU.supercontig_217.13, evm.TU.supercontig_217.22, evm.TU.supercontig_217.7,
evm.TU.supercontig_2178.1, evm.TU.supercontig_218.1, evm.TU.supercontig_22.52, evm.TU.supercontig_22.64, evm.TU.supercontig_22.85, evm.TU.supercontig_221.18, evm.TU.supercontig_224.1, evm.TU.supercontig_2259.1, evm.TU.supercontig_226.2, evm.TU.supercontig_2267.1, evm.TU.supercontig_227.8, evm.TU.supercontig_229.3, evm.TU.supercontig_229.8, evm.TU.supercontig_23.141, evm.TU.supercontig_23.158, evm.TU.supercontig_23.25, evm.TU.supercontig_23.52, evm.TU.supercontig_232.9, evm.TU.supercontig_233.26, evm.TU.supercontig_234.2, evm.TU.supercontig_235.19, evm.TU.supercontig_236.3, evm.TU.supercontig_24.16, evm.TU.supercontig_24.61, evm.TU.supercontig_24.82,
evm.TU.supercontig_242.2, evm.TU.supercontig_244.12, evm.TU.supercontig_245.4, evm.TU.supercontig_2452.1, evm.TU.supercontig_2461.1, evm.TU.supercontig_247.1, evm.TU.supercontig_247.8, evm.TU.supercontig_2471.2, evm.TU.supercontig_248.8, evm.TU.supercontig_249.17, evm.TU.supercontig_25.127, evm.TU.supercontig_25.128, evm.TU.supercontig_25.129, evm.TU.supercontig_25.158, evm.TU.supercontig_25.172, evm.TU.supercontig_25.174, evm.TU.supercontig_25.194, evm.TU.supercontig_25.209, evm.TU.supercontig_25.21, evm.TU.supercontig_25.33, evm.TU.supercontig_25.34, evm.TU.supercontig_25.4, evm.TU.supercontig_25.40, evm.TU.supercontig_25.68, evm.TU.supercontig_25.74,
evm.TU.supercontig_25.75, evm.TU.supercontig_25.79, evm.TU.supercontig_25.81, evm.TU.supercontig_25.88, evm.TU.supercontig_25.90, evm.TU.supercontig_250.12, evm.TU.supercontig_250.6, evm.TU.supercontig_250.8, evm.TU.supercontig_2587.1, evm.TU.supercontig_26.108, evm.TU.supercontig_26.109, evm.TU.supercontig_26.121, evm.TU.supercontig_26.141, evm.TU.supercontig_26.147, evm.TU.supercontig_26.150, evm.TU.supercontig_26.161, evm.TU.supercontig_26.17, evm.TU.supercontig_26.182, evm.TU.supercontig_26.188, evm.TU.supercontig_26.189, evm.TU.supercontig_26.208, evm.TU.supercontig_26.214, evm.TU.supercontig_26.224, evm.TU.supercontig_26.231, evm.TU.supercontig_26.257,
evm.TU.supercontig_26.276, evm.TU.supercontig_26.289, evm.TU.supercontig_26.31, evm.TU.supercontig_26.315, evm.TU.supercontig_26.36, evm.TU.supercontig_26.41, evm.TU.supercontig_26.51, evm.TU.supercontig_26.71, evm.TU.supercontig_26.87, evm.TU.supercontig_26.99, evm.TU.supercontig_260.7, evm.TU.supercontig_2619.1, evm.TU.supercontig_263.25, evm.TU.supercontig_263.9, evm.TU.supercontig_264.12, evm.TU.supercontig_264.9, evm.TU.supercontig_2646.1, evm.TU.supercontig_2692.2, evm.TU.supercontig_27.1, evm.TU.supercontig_27.112, evm.TU.supercontig_27.150, evm.TU.supercontig_27.155, evm.TU.supercontig_27.157, evm.TU.supercontig_27.16, evm.TU.supercontig_27.175,
evm.TU.supercontig_27.18, evm.TU.supercontig_27.89, evm.TU.supercontig_27.93, evm.TU.supercontig_271.5, evm.TU.supercontig_2719.2, evm.TU.supercontig_2736.1, evm.TU.supercontig_2742.1, evm.TU.supercontig_2747.1, evm.TU.supercontig_277.11, evm.TU.supercontig_277.16, evm.TU.supercontig_28.123, evm.TU.supercontig_28.2, evm.TU.supercontig_28.26, evm.TU.supercontig_28.31, evm.TU.supercontig_28.36, evm.TU.supercontig_28.58, evm.TU.supercontig_28.9, evm.TU.supercontig_282.11, evm.TU.supercontig_282.14, evm.TU.supercontig_2858.1, evm.TU.supercontig_287.4, evm.TU.supercontig_29.1, evm.TU.supercontig_29.100, evm.TU.supercontig_29.105, evm.TU.supercontig_29.111,
evm.TU.supercontig_29.112, evm.TU.supercontig_29.126, evm.TU.supercontig_29.130, evm.TU.supercontig_29.133, evm.TU.supercontig_29.136, evm.TU.supercontig_29.157, evm.TU.supercontig_29.16, evm.TU.supercontig_29.176, evm.TU.supercontig_29.18, evm.TU.supercontig_29.55, evm.TU.supercontig_29.57, evm.TU.supercontig_29.80, evm.TU.supercontig_29.91, evm.TU.supercontig_29.95, evm.TU.supercontig_2949.1, evm.TU.supercontig_295.4, evm.TU.supercontig_3.108, evm.TU.supercontig_3.116, evm.TU.supercontig_3.122, evm.TU.supercontig_3.126, evm.TU.supercontig_3.13, evm.TU.supercontig_3.133, evm.TU.supercontig_3.134, evm.TU.supercontig_3.146, evm.TU.supercontig_3.148
